# Purine metabolism - Bartonella vinsonii subsp. berkhoffii
KEGG pathway bvn00230
Organism: Bartonella vinsonii subsp. berkhoffii (Prokaryotes > Bacteria > Alphaproteobacteria > Bartonella)
Derived from the reference map by orthology, which does not show that the pathway is active here.
Class: Metabolism > Nucleotide metabolism

## De novo purine biosynthesis, PRPP + glutamine => IMP (module M00048, complete in this genome)
1) 5-Phospho-alpha-D-ribose 1-diphosphate + L-Glutamine => 5-Phosphoribosylamine. 5-Phosphoribosylamine + Diphosphate + L-Glutamate <=> L-Glutamine + 5-Phospho-alpha-D-ribose 1-diphosphate + H2O (R01072, EC 2.4.2.14). Catalysed by amidophosphoribosyltransferase: purF (BVwin_04620).
2) 5-Phosphoribosylamine => 5'-Phosphoribosylglycinamide. ATP + 5-Phosphoribosylamine + Glycine <=> ADP + Orthophosphate + 5'-Phosphoribosylglycinamide (R04144, EC 6.3.4.13). Catalysed by phosphoribosylamine---glycine ligase: purD (BVwin_03250).
3) 5'-Phosphoribosylglycinamide => 5'-Phosphoribosyl-N-formylglycinamide. 10-Formyltetrahydrofolate + 5'-Phosphoribosylglycinamide <=> Tetrahydrofolate + 5'-Phosphoribosyl-N-formylglycinamide (R04325, EC 2.1.2.2). Catalysed by phosphoribosylglycinamide formyltransferase 1: purN (BVwin_08450).
4) 5'-Phosphoribosyl-N-formylglycinamide => 2-(Formamido)-N1-(5'-phosphoribosyl)acetamidine. ATP + 5'-Phosphoribosyl-N-formylglycinamide + L-Glutamine + H2O <=> ADP + Orthophosphate + 2-(Formamido)-N1-(5'-phosphoribosyl)acetamidine + L-Glutamate (R04463, EC 6.3.5.3). Catalysed by phosphoribosylformylglycinamidine synthase subunit PurS: purS (BVwin_08540); phosphoribosylformylglycinamidine synthase subunit PurQ / glutaminase: purQ (BVwin_08550); phosphoribosylformylglycinamidine synthase subunit PurL: purL (BVwin_08560).
5) 2-(Formamido)-N1-(5'-phosphoribosyl)acetamidine => Aminoimidazole ribotide. ATP + 2-(Formamido)-N1-(5'-phosphoribosyl)acetamidine <=> ADP + Orthophosphate + Aminoimidazole ribotide (R04208, EC 6.3.3.1). Catalysed by phosphoribosylformylglycinamidine cyclo-ligase: purM (BVwin_08440).
6) Aminoimidazole ribotide => 5-Carboxyamino-1-(5-phospho-D-ribosyl)imidazole. ATP + Aminoimidazole ribotide + HCO3- <=> ADP + Orthophosphate + 5-Carboxyamino-1-(5-phospho-D-ribosyl)imidazole (R07404, EC 6.3.4.18). Catalysed by 5-(carboxyamino)imidazole ribonucleotide synthase: purK (BVwin_12850).
7) 5-Carboxyamino-1-(5-phospho-D-ribosyl)imidazole <=> 1-(5-Phospho-D-ribosyl)-5-amino-4-imidazolecarboxylate (R07405, EC 5.4.99.18). Catalysed by 5-(carboxyamino)imidazole ribonucleotide mutase: purE (BVwin_12830).
8) 1-(5-Phospho-D-ribosyl)-5-amino-4-imidazolecarboxylate <=> 1-(5'-Phosphoribosyl)-5-amino-4-(N-succinocarboxamide)-imidazole. ATP + 1-(5-Phospho-D-ribosyl)-5-amino-4-imidazolecarboxylate + L-Aspartate <=> ADP + Orthophosphate + 1-(5'-Phosphoribosyl)-5-amino-4-(N-succinocarboxamide)-imidazole (R04591, EC 6.3.2.6). Catalysed by phosphoribosylaminoimidazole-succinocarboxamide synthase: purC (BVwin_08530).
9) 1-(5'-Phosphoribosyl)-5-amino-4-(N-succinocarboxamide)-imidazole <=> 1-(5'-Phosphoribosyl)-5-amino-4-imidazolecarboxamide. 1-(5'-Phosphoribosyl)-5-amino-4-(N-succinocarboxamide)-imidazole <=> Fumarate + 1-(5'-Phosphoribosyl)-5-amino-4-imidazolecarboxamide (R04559, EC 4.3.2.2). Catalysed by adenylosuccinate lyase: purB (BVwin_08510).
10) 1-(5'-Phosphoribosyl)-5-amino-4-imidazolecarboxamide => 1-(5'-Phosphoribosyl)-5-formamido-4-imidazolecarboxamide. 10-Formyltetrahydrofolate + 1-(5'-Phosphoribosyl)-5-amino-4-imidazolecarboxamide <=> Tetrahydrofolate + 1-(5'-Phosphoribosyl)-5-formamido-4-imidazolecarboxamide (R04560, EC 2.1.2.3). Catalysed by phosphoribosylaminoimidazolecarboxamide formyltransferase / IMP cyclohydrolase: purH (BVwin_14460).
11) 1-(5'-Phosphoribosyl)-5-formamido-4-imidazolecarboxamide <=> IMP. IMP + H2O <=> 1-(5'-Phosphoribosyl)-5-formamido-4-imidazolecarboxamide (R01127, EC 3.5.4.10). Catalysed by phosphoribosylaminoimidazolecarboxamide formyltransferase / IMP cyclohydrolase: purH.

## Guanine ribonucleotide biosynthesis, IMP => GDP,GTP (module M00050, complete in this genome)
1) IMP => Xanthosine 5'-phosphate. IMP + NAD+ + H2O <=> Xanthosine 5'-phosphate + NADH + H+ (R01130, EC 1.1.1.205). Catalysed by IMP dehydrogenase: guaB (BVwin_01600).
2) Xanthosine 5'-phosphate => GMP. ATP + Xanthosine 5'-phosphate + Ammonia <=> AMP + Diphosphate + GMP (R01230, EC 6.3.5.2). Catalysed by GMP synthase (glutamine-hydrolysing): guaA (BVwin_01620), guA (BVwin_14570). Alternatively: ATP + Xanthosine 5'-phosphate + L-Glutamine + H2O <=> AMP + Diphosphate + GMP + L-Glutamate (R01231, EC 6.3.5.2). Catalysed by GMP synthase (glutamine-hydrolysing): guaA, guA.
3) GMP <=> GDP. ATP + GMP <=> ADP + GDP (R00332, EC 2.7.4.8). Catalysed by guanylate kinase: gmk (BVwin_04760).
4) GDP <=> GTP. ATP + GDP <=> ADP + GTP (R00330, EC 2.7.4.6). Catalysed by nucleoside-diphosphate kinase: ndk (BVwin_04920).

## Adenine ribonucleotide biosynthesis, IMP => ADP,ATP (module M00049, complete in this genome)
1) IMP => N6-(1,2-Dicarboxyethyl)-AMP. GTP + IMP + L-Aspartate <=> GDP + Orthophosphate + N6-(1,2-Dicarboxyethyl)-AMP (R01135, EC 6.3.4.4). Catalysed by adenylosuccinate synthase: purA (BVwin_02770).
2) N6-(1,2-Dicarboxyethyl)-AMP => AMP. N6-(1,2-Dicarboxyethyl)-AMP <=> Fumarate + AMP (R01083, EC 4.3.2.2). Catalysed by adenylosuccinate lyase: purB.
3) AMP <=> ADP. ATP + AMP <=> 2 ADP (R00127, EC 2.7.4.3). Catalysed by adenylate kinase: adk (BVwin_09050).
4) ADP <=> ATP. ATP + NDP <=> ADP + Nucleoside triphosphate (R00331, EC 2.7.4.6). Catalysed by nucleoside-diphosphate kinase: ndk.

## Deoxyribonucleotide biosynthesis, ADP/GDP/CDP/UDP => dATP/dGTP/dCTP/dUTP (module M00053, complete in this genome)
1) ADP => dADP. dADP + Thioredoxin disulfide + H2O <=> Thioredoxin + ADP (R02017, EC 1.17.4.1). Catalysed by ribonucleoside-diphosphate reductase alpha chain: nrdE (BVwin_01740); ribonucleoside-diphosphate reductase beta chain: nrdF (BVwin_01750).
2) dADP <=> dATP. ATP + dADP <=> ADP + dATP (R01137, EC 2.7.4.6). Catalysed by nucleoside-diphosphate kinase: ndk.
3) New starting compound: GDP => dGDP. dGDP + Thioredoxin disulfide + H2O <=> GDP + Thioredoxin (R02019, EC 1.17.4.1). Catalysed by ribonucleoside-diphosphate reductase alpha chain: nrdE; ribonucleoside-diphosphate reductase beta chain: nrdF.
4) dGDP <=> dGTP. ATP + dGDP <=> ADP + dGTP (R01857, EC 2.7.4.6). Catalysed by nucleoside-diphosphate kinase: ndk.
5) New starting compound: CDP => dCDP. dCDP + Thioredoxin disulfide + H2O <=> Thioredoxin + CDP (R02024, EC 1.17.4.1). Catalysed by ribonucleoside-diphosphate reductase alpha chain: nrdE; ribonucleoside-diphosphate reductase beta chain: nrdF.
6) dCDP => dCTP. ATP + dCDP <=> ADP + dCTP (R02326, EC 2.7.4.6). Catalysed by nucleoside-diphosphate kinase: ndk.
7) New starting compound: UDP => dUDP. dUDP + Thioredoxin disulfide + H2O <=> Thioredoxin + UDP (R02018, EC 1.17.4.1). Catalysed by ribonucleoside-diphosphate reductase alpha chain: nrdE; ribonucleoside-diphosphate reductase beta chain: nrdF.
8) dUDP => dUTP. ATP + dUDP <=> ADP + dUTP (R02331, EC 2.7.4.6). Catalysed by nucleoside-diphosphate kinase: ndk.

## Further reactions
* Adenosine => Inosine. Adenosine + H2O <=> Inosine + Ammonia (R01560, EC 3.5.4.4). Catalysed by purine-nucleoside/S-methyl-5'-thioadenosine phosphorylase / adenosine deaminase: BVwin_10120.
* Inosine <=> Hypoxanthine. Inosine + Orthophosphate <=> Hypoxanthine + alpha-D-Ribose 1-phosphate (R01863, EC 2.4.2.1). Catalysed by purine-nucleoside/S-methyl-5'-thioadenosine phosphorylase / adenosine deaminase: BVwin_10120.
* Guanosine <=> Guanine. Guanosine + Orthophosphate <=> Guanine + alpha-D-Ribose 1-phosphate (R02147, EC 2.4.2.1). Catalysed by purine-nucleoside/S-methyl-5'-thioadenosine phosphorylase / adenosine deaminase: BVwin_10120.
* D-Ribose 5-phosphate => 5-Phospho-alpha-D-ribose 1-diphosphate. ATP + D-Ribose 5-phosphate <=> AMP + 5-Phospho-alpha-D-ribose 1-diphosphate (R01049, EC 2.7.6.1). Catalysed by ribose-phosphate pyrophosphokinase: prsA (BVwin_10130).
* dAMP <=> dADP. ATP + dAMP <=> ADP + dADP (R01547, EC 2.7.4.3). Catalysed by adenylate kinase: adk.
* dAMP <=> Deoxyadenosine. dAMP + H2O <=> Deoxyadenosine + Orthophosphate (R02088, EC 3.1.3.89). Catalysed by 5'-nucleotidase: BVwin_04520.
* Adenosine <=> Adenine. Adenosine + Orthophosphate <=> Adenine + alpha-D-Ribose 1-phosphate (R01561, EC 2.4.2.1). Catalysed by purine-nucleoside/S-methyl-5'-thioadenosine phosphorylase / adenosine deaminase: BVwin_10120.
* dGTP => dGMP. dGTP + H2O <=> dGMP + Diphosphate (R01855, EC 3.6.1.-). Catalysed by XTP/dITP diphosphohydrolase: BVwin_00480.
* dGMP <=> Deoxyguanosine. dGMP + H2O <=> Deoxyguanosine + Orthophosphate (R01968, EC 3.1.3.89). Catalysed by 5'-nucleotidase: BVwin_04520.
* dGMP <=> dGDP. ATP + dGMP <=> ADP + dGDP (R02090, EC 2.7.4.8). Catalysed by guanylate kinase: gmk.
* N6-Succino-2-amino-2'-deoxyadenylate => dZMP. N6-Succino-2-amino-2'-deoxyadenylate <=> dZMP + Fumarate (R12851, EC 4.3.2.2). Catalysed by adenylosuccinate lyase: purB.
* dZMP => dZDP. dZMP + ATP <=> dZDP + ADP (R12852, EC 2.7.4.8). Catalysed by guanylate kinase: gmk.
* dZDP => dZTP. dZDP + ATP <=> dZTP + ADP (R12853, EC 2.7.4.6). Catalysed by nucleoside-diphosphate kinase: ndk.
* dGTP => Deoxyguanosine. dGTP + H2O <=> Deoxyguanosine + Triphosphate (R01856, EC 3.1.5.1). Catalysed by dGTPase: dgt (BVwin_08740).
* GTP => Guanosine 3'-diphosphate 5'-triphosphate. ATP + GTP <=> AMP + Guanosine 3'-diphosphate 5'-triphosphate (R00429, EC 2.7.6.5). Catalysed by GTP diphosphokinase / guanosine-3',5'-bis(diphosphate) 3'-diphosphatase: spoT (BVwin_04420).
* Guanosine 3'-diphosphate 5'-triphosphate <=> Guanosine 3',5'-bis(diphosphate). Guanosine 3'-diphosphate 5'-triphosphate + H2O <=> Guanosine 3',5'-bis(diphosphate) + Orthophosphate (R03409, EC 3.6.1.11, 3.6.1.40). Catalysed by exopolyphosphatase / guanosine-5'-triphosphate,3'-diphosphate pyrophosphatase: BVwin_08630.
* Guanosine 3',5'-bis(diphosphate) <=> GDP. Guanosine 3',5'-bis(diphosphate) + H2O <=> GDP + Diphosphate (R00336, EC 3.1.7.2). Catalysed by GTP diphosphokinase / guanosine-3',5'-bis(diphosphate) 3'-diphosphatase: spoT.
* IDP <=> ITP. ATP + IDP <=> ADP + ITP (R00722, EC 2.7.4.6). Catalysed by nucleoside-diphosphate kinase: ndk.
* ITP => IMP. ITP + H2O <=> IMP + Diphosphate (R00720, EC 3.6.1.66). Catalysed by XTP/dITP diphosphohydrolase: BVwin_00480.
* alpha-D-Ribose 1-phosphate <=> D-Ribose 5-phosphate (R01057, EC 5.4.2.2). Catalysed by phosphoglucomutase: pgm (BVwin_12450).
* XTP => Xanthosine 5'-phosphate. XTP + H2O <=> Xanthosine 5'-phosphate + Diphosphate (R02720, EC 3.6.1.66). Catalysed by XTP/dITP diphosphohydrolase: BVwin_00480.
* dIDP <=> dITP. ATP + dIDP <=> ADP + dITP (R03530, EC 2.7.4.6). Catalysed by nucleoside-diphosphate kinase: ndk.
* dITP => 2'-Deoxyinosine 5'-phosphate. dITP + H2O <=> 2'-Deoxyinosine 5'-phosphate + Diphosphate (R03531, EC 3.6.1.66). Catalysed by XTP/dITP diphosphohydrolase: BVwin_00480.
* 2',3'-Cyclic AMP => 3'-AMP. 2',3'-Cyclic AMP + H2O <=> 3'-AMP (R03537, EC 3.1.4.16). Catalysed by 2',3'-cyclic-nucleotide 2'-phosphodiesterase: BVwin_12890.
* 2',3'-Cyclic GMP => Guanosine 3'-phosphate. 2',3'-Cyclic GMP + H2O <=> Guanosine 3'-phosphate (R05135, EC 3.1.4.16). Catalysed by 2',3'-cyclic-nucleotide 2'-phosphodiesterase: BVwin_12890.

## Compounds on the reference map, across all species
ATP; ADP; CO2; Ammonia; AMP; GDP; Glycine; DNA; GTP; RNA; Glyoxylate; 3'-Phosphoadenylyl sulfate; Adenosine 3',5'-bisphosphate; Sulfate; L-Glutamine; ITP; Urea; IDP; D-Ribose 5-phosphate; 5-Phospho-alpha-D-ribose 1-diphosphate; IMP; dATP; GMP; Adenine; Carbamoyl phosphate; dADP; Oxalate; Adenosine; Adenylyl sulfate; Guanine; Hypoxanthine; dGTP; HCO3-; Inosine; ADP-ribose; Deoxyguanosine; dAMP; dGDP; dGMP; Urate; Xanthine; Guanosine; Allantoate; Deoxyadenosine; 3',5'-Cyclic AMP; (S)-Ureidoglycolate; alpha-D-Ribose 1-phosphate; Xanthosine 5'-phosphate; XTP; Oxalureate; 3',5'-Cyclic GMP; Guanosine 3',5'-bis(diphosphate); P1,P4-Bis(5'-adenosyl)tetraphosphate; P1,P4-Bis(5'-guanosyl) tetraphosphate; dIDP; dITP; 3'-AMP; Oxamate; Xanthosine; (S)-Ureidoglycine; (R)(-)-Allantoin; (S)-Allantoin; 2',3'-Cyclic AMP; N-Formiminoglycine; 5-Phosphoribosylamine; Aminoimidazole ribotide; Adenosine tetraphosphate; Inosine 5'-tetraphosphate; N6-(1,2-Dicarboxyethyl)-AMP; 5'-Phosphoribosylglycinamide; 5-Amino-4-imidazolecarboxyamide; 5'-Phosphoribosyl-N-formylglycinamide; P1,P4-Bis(5'-xanthosyl) tetraphosphate; Guanosine 3'-diphosphate 5'-triphosphate; 2-(Formamido)-N1-(5'-phosphoribosyl)acetamidine; 1-(5'-Phosphoribosyl)-5-amino-4-imidazolecarboxamide; 1-(5'-Phosphoribosyl)-5-formamido-4-imidazolecarboxamide; 1-(5-Phospho-D-ribosyl)-5-amino-4-imidazolecarboxylate; 1-(5'-Phosphoribosyl)-5-amino-4-(N-succinocarboxamide)-imidazole; 5-Aminoimidazole; Deoxyinosine; Urate-3-ribonucleoside; 5-Ureido-4-imidazole carboxylate; 5-Amino-4-imidazole carboxylate; Acetyl adenylate; Guanosine 3'-phosphate; 2',3'-Cyclic GMP; Imidazolone; 2'-Deoxyinosine 5'-phosphate; P1,P3-Bis(5'-adenosyl) triphosphate; 5'-Benzoylphosphoadenosine; 5'-Butyrylphosphoinosine; 5-Hydroxyisourate; 5-Hydroxy-2-oxo-4-ureido-2,5-dihydro-1H-imidazole-5-carboxylate; 5-Carboxyamino-1-(5-phospho-D-ribosyl)imidazole; N6-Succino-2-amino-2'-deoxyadenylate; dZMP; dZDP; dZTP; 8-Hydroxyadenine; 2,8-Dihydroxyadenine

## Modules complete in this genome
* De novo purine biosynthesis, PRPP + glutamine => IMP (M00048)
* Adenine ribonucleotide biosynthesis, IMP => ADP,ATP (M00049)
* Guanine ribonucleotide biosynthesis, IMP => GDP,GTP (M00050)
* Deoxyribonucleotide biosynthesis, ADP/GDP/CDP/UDP => dATP/dGTP/dCTP/dUTP (M00053)
* PRPP biosynthesis, ribose-5P => PRPP (M00005)

## Related pathways
* Pentose phosphate pathway; Arginine biosynthesis; Alanine, aspartate and glutamate metabolism; Glycine, serine and threonine metabolism; Histidine metabolism; Glyoxylate and dicarboxylate metabolism; Thiamine metabolism; Riboflavin metabolism; Folate biosynthesis
